Pathway: RNA degradation - Rathayibacter rathayi
KEGG pathway rry03018
Organism: Rathayibacter rathayi (Prokaryotes > Bacteria > Actinomycetota > Rathayibacter)
Genes are placed on KEGG's reference pathway by orthology. The organism may not use every step.
Class: Genetic Information Processing > Folding, sorting and degradation

Genes:
* C1O28_06285: ribonuclease E/G [K08300; EC 3.1.26.12]
* C1O28_03265: phosphopyruvate hydratase [K01689; EC 4.2.1.11]
* C1O28_04090: polyribonucleotide nucleotidyltransferase [K00962; EC 2.7.7.8]
* C1O28_14465: ATP-dependent RNA helicase [K05592; EC 5.6.2.7]
* recQ (C1O28_11580): DNA helicase RecQ [K03654; EC 5.6.2.4]
* C1O28_03845: RecQ family ATP-dependent DNA helicase [K03654; EC 5.6.2.4]
* C1O28_08285: transcription termination factor Rho [K03628]
* C1O28_00310: ribonuclease J [K12574; EC 3.1.-.-]
* C1O28_00525: molecular chaperone DnaK [K04043]
* groL (C1O28_02675): chaperonin GroEL [K04077; EC 5.6.1.7]
* C1O28_02475: RNA degradosome polyphosphate kinase [K00937; EC 2.7.4.1]
* C1O28_13640: CCA tRNA nucleotidyltransferase [K00970; EC 2.7.7.19]
